MapMan bin: Carbohydrate metabolism > oligosaccharide metabolism > raffinose alpha-galactosidase
Species: Oropetium thomaeum
Database: MapMan bin assignment (PLAZA 5.0)
Identifier: 3.4.4
Parent bin: Carbohydrate metabolism > oligosaccharide metabolism

Genes assigned to this bin (2):
- Ot_Chr7_g04775
- Ot_Chr4_g26753
